CTP biosynthesis via de novo pathway in Comamonas serinivorans

Class: Pyrimidine metabolism. Proteins placed by automatic annotation (unreviewed entries).

Sub-pathway: UDP from UMP (UMPK route)
Step 1 of 1: UMP kinase (EC 2.7.4.22). Genes: pyrH (CCO03_14835, A0A1Y0ER53)
  UMP + ATP = UDP + ADP [RHEA:24400]

Sub-pathway: CTP from UDP
Step 2 of 2: CTP synthase (glutamine hydrolyzing) (EC 6.3.4.2). Genes: pyrG (CCO03_11150, A0A1Y0EPG8)
  UTP + L-glutamine + ATP + H2O = CTP + L-glutamate + ADP + phosphate + 2 H(+) [RHEA:26426]
  UTP + NH4(+) + ATP = CTP + ADP + phosphate + 2 H(+) [RHEA:16597]
  L-glutamine + H2O = L-glutamate + NH4(+) [RHEA:15889]
